Organism: Cylindrospermum stagnale PCC 7417. Proteins placed by automatic annotation (unreviewed entries).

Member: ferredoxin:protochlorophyllide reductase (ATP-dependent) (EC 1.3.7.7). Genes: chlB (Cylst_0047, K9WRL9), chlN (Cylst_2978, K9WZB1), chlL (Cylst_2976, K9X077)
  chlorophyllide a + oxidized 2[4Fe-4S]-[ferredoxin] + 2 ADP + 2 phosphate = protochlorophyllide a + reduced 2[4Fe-4S]-[ferredoxin] + 2 ATP + 2 H2O [RHEA:28202]
Member: magnesium-protoporphyrin IX monomethyl ester (oxidative) cyclase (EC 1.14.13.81). Genes: acsF (Cylst_1264, K9WVP3), acsF (Cylst_3224, K9X0T6)
  Mg-protoporphyrin IX 13-monomethyl ester + 3 NADPH + 3 O2 + 2 H(+) = 3,8-divinyl protochlorophyllide a + 3 NADP(+) + 5 H2O [RHEA:33235]

Pathway: chlorophyll biosynthesis (light-independent) (porphyrin-containing compound metabolism) in Cylindrospermum stagnale PCC 7417.
